Organism: Colwellia chukchiensis. Proteins placed by automatic annotation (unreviewed entries).

Member: aconitate hydratase (EC 4.2.1.3); 2-methylisocitrate dehydratase (EC 4.2.1.99). Genes: SAMN05216262_1244 (A0A1H7TDR6)
  citrate = D-threo-isocitrate [RHEA:10336]
  (2S,3R)-3-hydroxybutane-1,2,3-tricarboxylate = 2-methyl-cis-aconitate + H2O [RHEA:17941]
Member: methylisocitrate lyase (EC 4.1.3.30). Genes: prpB (SAMN05216262_105128, A0A1H7M8Q1)
  (2S,3R)-3-hydroxybutane-1,2,3-tricarboxylate = pyruvate + succinate [RHEA:16809]

Pathway: propanoate degradation (organic acid metabolism) in Colwellia chukchiensis.
